Organism: Niveispirillum cyanobacteriorum TH16, genome GCF_002868735.1 (Alphaproteobacteria); 2 of 2 orthologous groups of one pathway present.

- AceA, Isocitrate lyase (COG2224; EC 4.1.3.1): C0V82_RS11860 (WP_102112525.1, 428 aa)
- AceB, Malate synthase (COG2225; EC 2.3.3.9): C0V82_RS19265 (WP_102114035.1, 722 aa)

Pathway or system: TCA cycle, glyoxylate bypass.
